One carbon pool by folate in Schaalia turicensis
Subsystem of 131111.13 (emmamglass/Bacterial_Pathogens_GENRE_Database), a genome-scale metabolic model of Schaalia turicensis. It holds 12 reactions and 9 genes.
The model file names no subsystems; reactions are grouped by the subsystem or pathway that their identifiers have in BiGG, VMH, KEGG or MetaCyc, so a group may be only a fragment of its pathway.
Gene identifiers with a prefix, such as hgi:ABY42_01815, appear to be sequence matches in KEGG and can belong to other species.

1. RXN-6321 (rxn24149_c), EC 2.1.2.10
   5-Formyltetrahydrofolate + H+ -> 5-10-Methenyltetrahydrofolate + H2O  (cytosol)
   Genes: hgi:ABY42_01815

2. N2-Formyl-N1-(5-phospho-D-ribosyl)glycinamide formyltransferase (rxn35343_c), EC 2.1.2.2
   2 H+ + Tetrahydrofolate + N-Formyl-GAR <-> GAR + H2O + 5-10-Methenyltetrahydrofolate  (cytosol)
   Genes: soo:FBF35_05525

3. Methenyltetrahydrofolate Cyclohydrolase (rxn35246_c), EC 3.5.4.9
   H+ + 10-Formyltetrahydrofolate <-> H2O + 5-10-Methenyltetrahydrofolate  (cytosol)
   Genes: soo:FBF35_08180 or pbk:Back11_04660

4. Methylenetetrahydrofolate Dehydrogenase (Nadp+) (rxn32777_c), EC 1.5.1.5
   NADPH + 5-10-Methenyltetrahydrofolate <-> NADP + 5-10-Methylenetetrahydrofolate  (cytosol)
   Genes: soo:FBF35_08180 or pbk:Back11_04660

5. 10-Formyltetrahydrofolate:L-methionyl-tRNA N-formyltransferase (rxn30128_c), EC 2.1.2.9
   10-Formyltetrahydrofolate + L-Methionyl-tRNA <-> N-Formylmethionyl-tRNA + H+ + Tetrahydrofolate  (cytosol)
   Genes: amy:ADJ76_03195 or thep:DYI95_004580

6. 5,6,7,8-Tetrahydrofolate:Nadp+ Oxidoreductase (rxn12649_c), EC 1.5.1.3
   Folate + 2 NADPH + 2 H+ <-> 2 NADP + Tetrahydrofolate  (cytosol)
   Genes: soo:FBF35_06950 or nml:Namu_2811

7. 5,6,7,8-tetrahydrofolate:NADP+ oxidoreductase (rxn30104_c), EC 1.5.1.3
   NADP + Tetrahydrofolate <-> NADPH + H+ + Dihydrofolate  (cytosol)
   Genes: soo:FBF35_06950 or nml:Namu_2811

8. Dihydrofolate:NAD+ oxidoreductase (rxn01601_c), EC 1.5.1.3
   NAD + Dihydrofolate <-> NADH + H+ + Folate  (cytosol)
   Genes: soo:FBF35_06950 or nml:Namu_2811

9. 5,6,7,8-Tetrahydrofolate:NAD+ oxidoreductase (rxn14120_c), EC 1.5.1.3
   2 NAD + Tetrahydrofolate <-> 2 NADH + 2 H+ + Folate  (cytosol)
   Genes: soo:FBF35_06950 or nml:Namu_2811

10. Dihydrofolate:NADP+ oxidoreductase (rxn01602_c), EC 1.5.1.3
   NADP + Dihydrofolate <-> NADPH + H+ + Folate  (cytosol)
   Genes: soo:FBF35_06950 or nml:Namu_2811

11. 5,6,7,8-Tetrahydrofolate:NAD+ oxidoreductase (rxn32434_c), EC 1.5.1.3
   NADH + H+ + Dihydrofolate <-> NAD + Tetrahydrofolate  (cytosol)
   Genes: soo:FBF35_06950 or nml:Namu_2811

12. 5-Formyltetrahydrofolate Cyclo-Ligase (rxn32228_c), EC 6.3.3.2
   ATP + 5-Formyltetrahydrofolate -> ADP + Phosphate + 5-10-Methenyltetrahydrofolate  (cytosol)
   Genes: soo:FBF35_08870

Genes: hgi:ABY42_01815, amy:ADJ76_03195, thep:DYI95_004580, soo:FBF35_05525, soo:FBF35_06950, nml:Namu_2811, soo:FBF35_08180, pbk:Back11_04660, soo:FBF35_08870